# C-type lectin receptor signaling pathway - Monodelphis domestica (gray short-tailed opossum)
KEGG pathway mdo04625
Organism: Monodelphis domestica (gray short-tailed opossum) (Eukaryotes > Animals > Mammals > Didelphimorphia)
Genes are placed on KEGG's reference pathway by orthology. The organism may not use every step.
Class: Organismal Systems > Immune system

C-type lectin receptors (CLRs) are a large superfamily of proteins characterized by the presence of one or more C-type lectin-like domains (CTLDs). CLRs function as pattern-recognition receptors (PRRs) for pathogen-derived ligands in dendric cells, macrophages, neutrophils, etc., such as Dectin-1 and Dectin-2 for recognition of fungi-derived B-glucan and high mannose-type carbohydrates. Upon ligand binding, CLRs stimulate intracellular signaling cascades that induce the production of inflammatory cytokines and chemokines, consequently triggering innate and adaptive immunity to pathogens.

Interactions and regulation (reference wiring, genes placed by orthology):
* HRAS group (HRAS, KRAS, NRAS, MRAS, RRAS, RRAS2, 100022523 [NRAS]) activates RAF1.
* RAF1 activates RELA by phosphorylation.
* RELA binds RELB.
* The complex of RELA + RELB induces expression of IL12A/IL12B and IL1B.
* Calcium cation activates CALM3 group (CALM3, CALM1, CALM2, CALML4, 100015722 [CALM], 100022649 [CALM]).
* CALM3 group activates PPP3CA group (PPP3CA, PPP3CB, PPP3CC, PPP3R1).
* PPP3CA group activates NFATC1 group (NFATC1, NFATC3, NFATC4, NFATC2) by dephosphorylation.
* 100016983 [PYCARD] activates 100032596 [CASP1]/100032610 [CASP1]/100032592 [CASP1].
* RELB binds NFKB2.
* NFATC1 group induces expression of IL2, IL10, EGR2/EGR3 and PTGS2.
* D-Mannose activates CD209/100026862 [CLEC4L_M].
* FCER1G binds SYK.
* SYK activates CARD9.
* CARD9 binds BCL10.
* BCL10 binds MALT1.
* CBLB inhibits SYK by ubiquitination.
* SYK activates PLCG2.
* SYK binds PTPN11/100023824 [PTPN11].
* SYK indirectly activates MAP3K14 by phosphorylation.
* PLCG2 activates D-myo-Inositol 1,4,5-trisphosphate and Diacylglycerol.
* D-myo-Inositol 1,4,5-trisphosphate activates ITPR1/ITPR2/ITPR3.
* MAP3K14 activates CHUK by phosphorylation.
* CHUK activates NFKB2 by phosphorylation.
* PRKCD activates MAPK1/MAPK3.
* PRKCD activates CARD9 by phosphorylation.
* MAPK1/MAPK3 indirectly activates Hydrogen peroxide/Hydroxyl radical.
* The complex of CARD9 + BCL10 + MALT1 activates the complex of IKBKG + CHUK/IKBKB, MAPK12 group (MAPK12, MAPK11, MAPK14, MAPK13), MAPK9/MAPK10 and MAPK1/MAPK3.
* MAPK1/MAPK3 activates JUN by phosphorylation.
* MAPK9/MAPK10 activates JUN by phosphorylation.
* MAPK12 group activates JUN by phosphorylation.
* The complex of IKBKG + CHUK/IKBKB phosphorylates NFKBIA.
* NFKBIA dissociates from the complex of NFKB1 + RELA.
* The complex of CARD9 + BCL10 + MALT1 activates CASP18/CASP8, the complex of IKBKG + CHUK/IKBKB, MAPK12 group, MAPK9/MAPK10 and MAPK1/MAPK3.
* CASP18/CASP8 binds 100016983 [PYCARD].
* The complex of IKBKG + CHUK/IKBKB phosphorylates NFKBIA.
* NFKBIA dissociates from the complex of NFKB1 + RELA.
* IKBKG binds CHUK/IKBKB.
* RELA binds NFKB1.
* JUN induces expression of IL12A/IL12B.
* The complex of NFKB1 + RELA induces expression of IL1B, TNF, IL6, IL12A/IL12B and IL10.
* L-Fucose activates CD209/100026862 [CLEC4L_M].
* ARHGEF12 activates HRAS group and RHOA.
* RHOA indirectly activates PAK1.
* PAK1 activates RAF1 by phosphorylation.
* RAF1 binds KSR1 and PLK3.
* IKBKE activates STAT1 by phosphorylation.
* IKBKE inhibits CYLD by phosphorylation.
* CYLD inhibits BCL3.
* SRC activates RAF1 by phosphorylation.
* The complex of NFKB1 + RELA induces expression of IL6, IL10 and IL12A/IL12B.
* IRF9 binds STAT1.
* The complex of NFKB1 + RELA induces expression of IL6, IL1B and TNF.
* The complex of STAT1 + IRF9 induces expression of IL17D.
* Mycobacterial trehalose dimycolate activates CLEC4E.
* CLEC4E binds FCER1G.
* D-Mannose activates CLEC4E.
* The complex of CARD9 + BCL10 + MALT1 activates the complex of IKBKG + CHUK/IKBKB.
* The complex of CARD9 + BCL10 + MALT1 indirectly activates PIK3CA group (PIK3CA, PIK3CB, PIK3CD, PIK3R1, PIK3R2, PIK3R3).
* PIK3CA group indirectly activates AKT2/AKT1/AKT3.
* AKT2/AKT1/AKT3 activates MDM2/103092862 [MDM2] by phosphorylation.
* The complex of IKBKG + CHUK/IKBKB phosphorylates NFKBIA.
* NFKBIA dissociates from the complex of NFKB1 + RELA.
* MDM2/103092862 [MDM2] binds IRF1.
* BCL3 binds NFKB1.
* The complex of BCL3 + NFKB1 induces expression of IL10, CCL17 and CCL22.
* The complex of BCL3 + NFKB1 represses expression of IL6 and IL12A/IL12B.
* The complex of MDM2/103092862 [MDM2] + IRF1 represses expression of IL12A/IL12B.
* Rhodocytin activates 100019250 [CLEC1B].
* 100019250 [CLEC1B] binds SYK.
* The complex of CARD9 + BCL10 + MALT1 activates the complex of IKBKG + CHUK/IKBKB.
* NFKB1 binds RELA.
* The complex of NFKB1 + RELA induces expression of IL6, IL12A/IL12B and IL1B.
* NFATC1 group induces expression of IL17D.

Genes:
* HRAS (100032921): HRas proto-oncogene, GTPase [K02833]
* KRAS (554186): KRAS proto-oncogene, GTPase [K07827]
* NRAS (554197): neuroblastoma RAS viral oncogene homolog [K07828]
* 100022523: GTPase NRas-like [K07828]
* MRAS (100017121): muscle RAS oncogene homolog [K07831]
* RRAS (100030293): related RAS viral (r-ras) oncogene homolog [K07829]
* RRAS2 (100020614): related RAS viral (r-ras) oncogene homolog 2 [K07830]
* RAF1 (100015410): Raf-1 proto-oncogene, serine/threonine kinase [K04366; EC 2.7.11.1]
* RELA (100030053): RELA proto-oncogene, NF-kB subunit [K04735]
* RELB (100618518): RELB proto-oncogene, NF-kB subunit [K09253]
* IL12A (100018516): interleukin 12A [K05406]
* IL12B (100030276): interleukin 12B [K05425]
* IL1B (100026024): interleukin 1 beta [K04519]
* SYK (100028356): tyrosine-protein kinase SYK [K05855; EC 2.7.10.2]
* PTPN11 (100028991): protein tyrosine phosphatase, non-receptor type 11 [K07293; EC 3.1.3.48]
* 100023824: tyrosine-protein phosphatase non-receptor type 11-like [K07293; EC 3.1.3.48]
* MAP3K14 (100020668): mitogen-activated protein kinase kinase kinase 14 [K04466; EC 2.7.11.25]
* CHUK (100027952): conserved helix-loop-helix ubiquitous kinase [K04467; EC 2.7.11.10]
* NFKB2 (100029209): nuclear factor kappa [K04469]
* PLCG2 (100027579): phospholipase [K05859; EC 3.1.4.11]
* ITPR1 (100013305): inositol 1,4,5-trisphosphate receptor type 1 [K04958]
* ITPR2 (100010212): inositol 1,4,5-trisphosphate receptor type 2 [K04959]
* ITPR3 (100025596): inositol 1,4,5-trisphosphate receptor type 3 [K04960]
* CALM3 (100021688): calmodulin 3 [K02183]
* CALM1 (100018191): calmodulin 1 [K02183]
* CALM2 (100032171): calmodulin 2 [K02183]
* CALML4 (100025795): calmodulin like 4 [K02183]
* 100015722: calmodulin-alpha-like [K02183]
* 100022649: calmodulin-alpha-like [K02183]
* PPP3CA (100014900): protein phosphatase 3 catalytic subunit alpha [K04348; EC 3.1.3.16]
* PPP3CB (100011077): protein phosphatase 3 catalytic subunit beta [K04348; EC 3.1.3.16]
* PPP3CC (100033104): protein phosphatase 3 catalytic subunit gamma [K04348; EC 3.1.3.16]
* PPP3R1 (100033302): protein phosphatase 3 regulatory subunit B, alpha [K06268]
* NFATC1 (100023153): nuclear factor of activated T-cells 1 [K04446]
* NFATC2 (100028435): nuclear factor of activated T-cells 2 [K17332]
* NFATC3 (100021991): nuclear factor of activated T-cells 3 [K04446, K17333]
* NFATC4 (100025432): nuclear factor of activated T-cells 4 [K04446, K17334]
* IL2 (100619184): interleukin 2 [K05429]
* IL10 (100616748): interleukin 10 [K05443]
* EGR2 (100017006): early growth response 2 [K12496]
* EGR3 (100033116): early growth response 3 [K12497]
* PTGS2 (100024802): prostaglandin-endoperoxide synthase 2 [K11987; EC 1.14.99.1]
* PRKCD (100030722): protein kinase C delta [K06068; EC 2.7.11.13]
* MAPK1 (100028096): mitogen-activated protein kinase 1 [K04371; EC 2.7.11.24]
* MAPK3 (100012916): mitogen-activated protein kinase 3 [K04371; EC 2.7.11.24]
* 100016983: apoptosis-associated speck-like protein containing a CARD [K12799]
* 100032596: caspase-1-like [K01370; EC 3.4.22.36]
* 100032610: caspase-1-like [K01370; EC 3.4.22.36]
* 100032592: caspase-1-like [K01370; EC 3.4.22.36]
* CARD9 (100020522): caspase recruitment domain family member 9 [K12794]
* BCL10 (100011950): B-cell CLL/lymphoma 10 [K07368]
* MALT1 (100016169): MALT1 paracaspase [K07369; EC 3.4.22.-]
* CASP18 (100017025): caspase-18 [K04398; EC 3.4.22.61]
* CASP8 (100617599): caspase-8 [K04398; EC 3.4.22.61]
* IKBKG (100022918): inhibitor of nuclear factor kappa [K07210]
* IKBKB (100033031): inhibitor of nuclear factor kappa [K07209; EC 2.7.11.10]
* NFKBIA (100011769): NFKB inhibitor alpha [K04734]
* NFKB1 (100014446): nuclear factor kappa [K02580]
* TNF (100023069): tumor necrosis factor [K03156]
* IL6 (103104339): interleukin 6 [K05405]
* MAPK12 (100010279): mitogen-activated protein kinase 12 [K04441; EC 2.7.11.24]
* MAPK11 (100010891): mitogen-activated protein kinase 11 [K04441; EC 2.7.11.24]
* MAPK14 (100026324): mitogen-activated protein kinase 14 [K04441; EC 2.7.11.24]
* MAPK13 (100028821): mitogen-activated protein kinase 13 [K04441; EC 2.7.11.24]
* MAPK9 (100028089): mitogen-activated protein kinase 9 [K04440; EC 2.7.11.24]
* MAPK10 (100618895): mitogen-activated protein kinase 10 [K04440; EC 2.7.11.24]
* JUN (100018774): Jun proto-oncogene, AP-1 transcription factor subunit [K04448]
* CBLB (100011932): Cbl proto-oncogene [K22517; EC 2.3.2.27]
* FCER1G (100032759): Fc fragment of IgE receptor Ig [K07983]
* CD209 (100026844): CD209 molecule [K06563]
* 100026862: CD209 antigen-like protein [K06563]
* ARHGEF12 (100030904): Rho guanine nucleotide exchange factor 12 [K07532]
* RHOA (100021110): ras homolog family member [K04513]
* PAK1 (100018336): p21 (RAC1) activated kinase 1 [K04409; EC 2.7.11.1]
* KSR1 (100024166): kinase suppressor of ras 1 [K14958]
* PLK3 (100024987): polo like kinase 3 [K08862; EC 2.7.11.21]
* SRC (100029391): SRC proto-oncogene, non-receptor tyrosine kinase [K05704; EC 2.7.10.2]
* IKBKE (100019578): inhibitor of nuclear factor kappa B kinase subunit epsilon [K07211; EC 2.7.11.10]
* STAT1 (100028917): signal transducer and activator of transcription 1 [K11220]
* IRF9 (100030758): interferon regulatory factor 9 [K04693]
* IL17D (100023643): interleukin 17D [K05492]
* CYLD (100014031): CYLD lysine 63 deubiquitinase [K08601; EC 3.4.19.12]
* BCL3 (100023638): B-cell CLL/lymphoma 3 [K09258]
* CCL17 (100021471): C-C motif chemokine 17 [K21083]
* CCL22 (100021382): C-C motif chemokine ligand 22 [K21095]
* MAPKAPK2 (100014871): mitogen-activated protein kinase-activated protein kinase 2 [K04443; EC 2.7.11.1]
* CLEC4E (100021730): C-type lectin domain family 4 member E [K10059]
* PIK3CA (100010412): phosphatidylinositol-4,5-bisphosphate 3-kinase catalytic subunit alpha [K00922; EC 2.7.1.153]
* PIK3CB (100017332): phosphatidylinositol-4,5-bisphosphate 3-kinase catalytic subunit beta [K00922; EC 2.7.1.153]
* PIK3CD (100024769): phosphatidylinositol-4,5-bisphosphate 3-kinase catalytic subunit delta [K00922; EC 2.7.1.153]
* PIK3R1 (100019317): phosphoinositide-3-kinase regulatory subunit 1 [K02649]
* PIK3R2 (100032726): phosphoinositide-3-kinase regulatory subunit 2 [K02649]
* PIK3R3 (100616957): phosphoinositide-3-kinase regulatory subunit 3 [K02649]
* AKT2 (100014564): AKT serine/threonine kinase 2 [K04456; EC 2.7.11.1]
* AKT1 (100019947): AKT serine/threonine kinase 1 [K04456; EC 2.7.11.1]
* AKT3 (100027373): AKT serine/threonine kinase 3 [K04456; EC 2.7.11.1]
* MDM2 (100021398): MDM2 proto-oncogene [K06643; EC 2.3.2.27]
* 103092862: E3 ubiquitin-protein ligase Mdm2-like [K06643; EC 2.3.2.27]
* IRF1 (100018712): interferon regulatory factor 1 [K09444]
* 100019250: C-type lectin domain family 1 member B-like [K10070]

Compounds on the reference map, across all species:
Hydrogen peroxide; Calcium cation; D-Mannose; Diacylglycerol; Prostaglandin E2; 1,3-beta-D-Glucan; L-Fucose; D-myo-Inositol 1,4,5-trisphosphate; Hydroxyl radical; Mycobacterial trehalose dimycolate; Rhodocytin; Mannose-capped lipoarabinomannan

Related pathways:
* Th1 and Th2 cell differentiation; Th17 cell differentiation
